# Protein translocation > nucleus > nucleocytoplasmic transport > nuclear pore complex (NPC) > outer ring > GLE1 scaffold nucleoporin

Organism: Ostreococcus lucimarinus
Source: MapMan bin assignment (Mercator4 X4, Ensembl Plants 39)

Genes assigned to this bin (1):
- OSTLU_88888 (predicted protein)

Identifier: 23.5.1.1.1.9
Parent bin: Protein translocation > nucleus > nucleocytoplasmic transport > nuclear pore complex (NPC) > outer ring
